Target: Prmt8
Organism: Mus musculus (translated from human by orthology)
Evidence: text mining, prediction, high-throughput screens or automatic expansion of pathway diagrams; not curated as such by hand
Identifier: Q6PAK3
Protein name: Protein arginine N-methyltransferase 8

Text-mined or predicted regulation:
1. Transcription factors without a cited paper, each regulates transcription of Prmt8: Cebpa, Ctcf, Egr1, Esr1, Foxa1, Gata2, Gata3, Mitf, Sox2, Stat1, Tfap2c [PAZAR, DoRothEA confidence D]; Foxp1, Hnf4a [HOCOMOCO, PAZAR, DoRothEA confidence C]; Prdm14 [PAZAR, ReMap, DoRothEA confidence B]; Suz12 [ENCODE-proximal]
2. Phosphorylation at Thr122 by Tgfbr2 [PhosphoNetworks]